Organism: Dictyobacter vulcani. Proteins placed by automatic annotation (unreviewed entries).

Sub-pathway: (S)-dihydroorotate from bicarbonate
Step 1 of 3: carbamoyl-phosphate synthase (glutamine-hydrolyzing) (EC 6.3.5.5); glutaminase (EC 3.5.1.2). Genes: carA_1 (KDW_01570, A0A5J4KFC0), carA_2 (KDW_11630, A0A5J4KL97)
  hydrogencarbonate + L-glutamine + 2 ATP + H2O = carbamoyl phosphate + L-glutamate + 2 ADP + phosphate + 2 H(+) [RHEA:18633]
  L-glutamine + H2O = L-glutamate + NH4(+) [RHEA:15889]
Step 2 of 3: aspartate carbamoyltransferase (EC 2.1.3.2). Genes: KDW_01580 (A0A5J4KLD0)
  carbamoyl phosphate + L-aspartate = N-carbamoyl-L-aspartate + phosphate + H(+) [RHEA:20013]

Sub-pathway: orotate from (S)-dihydroorotate (quinone route)
Step 1 of 1: dihydroorotate dehydrogenase (quinone) (EC 1.3.5.2). Genes: pyrD (KDW_53360, A0A5J4KP71)
  (S)-dihydroorotate + a quinone = orotate + a quinol [RHEA:30187]

Sub-pathway: UMP from orotate
Step 1 of 2: orotate phosphoribosyltransferase (EC 2.4.2.10). Genes: pyrE_1 (KDW_01530, A0A5J4KIP6), pyrE_2 (KDW_56910, A0A5J4KZI4)
  orotidine 5'-phosphate + diphosphate = orotate + 5-phospho-alpha-D-ribose 1-diphosphate [RHEA:10380]
Step 2 of 2: orotidine-5'-phosphate decarboxylase (EC 4.1.1.23). Genes: pyrF (KDW_01520, A0A5J4KIC3)
  orotidine 5'-phosphate + H(+) = UMP + CO2 [RHEA:11596]

Not placed at a step:
Other members. Genes: KDW_36570 (A0A5J4KNR5)

Pathway: UMP biosynthesis via de novo pathway (pyrimidine metabolism) in Dictyobacter vulcani.
